Lipoprotein biosynthesis (N-acyl transfer) in Altericroceibacterium endophyticum

Class: Protein modification. Proteins placed by automatic annotation (unreviewed entries).

Member: apolipoprotein N-acyltransferase (EC 2.3.1.269). Genes: lnt (GRI91_06745, A0A6I4T3G2)
  N-terminal S-1,2-diacyl-sn-glyceryl-L-cysteinyl-[lipoprotein] + a glycerophospholipid = N-acyl-S-1,2-diacyl-sn-glyceryl-L-cysteinyl-[lipoprotein] + a 2-acyl-sn-glycero-3-phospholipid + H(+) [RHEA:48228]
